LPS lipid A biosynthesis in Edwardsiella tarda FL6-60

Class: Bacterial outer membrane biogenesis. Proteins placed by automatic annotation (unreviewed entries).

Member: glucosamine-1-phosphate N-acetyltransferase (EC 2.3.1.157); UDP-N-acetylglucosamine diphosphorylase (EC 2.7.7.23). Genes: glmU (ETAF_3195, A0A0H3DUW6)
  alpha-D-glucosamine 1-phosphate + acetyl-CoA = N-acetyl-alpha-D-glucosamine 1-phosphate + CoA + H(+) [RHEA:13725]
  N-acetyl-alpha-D-glucosamine 1-phosphate + UTP + H(+) = UDP-N-acetyl-alpha-D-glucosamine + diphosphate [RHEA:13509]
